Cell wall biosynthesis in Lachnospiraceae nov ERR2221344
Subsystem of AGORA2 Lachnospiraceae nov ERR2221344, a genome-scale metabolic model of Lachnospiraceae nov ERR2221344, version 2.01. It holds 29 reactions and 24 genes.
Reactions are grouped by the subsystem they have in other AGORA2 strains.

- N-Acetyl-beta-D-mannosaminyl-1,4-N-acetyl-D- glucosaminyldiphosphoundecaprenol + 45 CDPglycerol <=> 45 CMP + 45 H+ + Prenol-45n teichoic acid in the cytoplasm. CDP-glycerol polyglycerophosphate glycerophosphotransferase, no gene assigned.
- 45 D-alanine + 45 ATP + Prenol-45n teichoic acid => 45 AMP + 45 H2O + 45 Diphosphate + Prenol-45n teichoic acid-alanine substituted in the cytoplasm. D-alanine-polyphosphoribitol ligase, no gene assigned.
- Peptidoglycan polymer (n-1 subunits) + Prenol-45n teichoic acid-alanine substituted <=> glycerol teichoic acid (n=45), linked, D-ala substituted + Undecaprenyl phosphate in the cytoplasm. Teichoic acid D-alanine substituted export, encoded by ERR2221344.contigs.RAST.CDS.4801 and (ERR2221344.contigs.RAST.CDS.4802 or ERR2221344.contigs.RAST.CDS.4729 or ERR2221344.contigs.RAST.CDS.4919).
- UDP-N-acetyl-alpha-D-glucosamine(2-) + Undecaprenyl phosphate => UMP + Undecaprenyl diphospho N-acetyl-glucosamine in the cytoplasm. UDP-N-acetylglucosamine:undecaprenylphosphate N-acetylglucosamine -1-phosphate transferase (EC 2.7.8.33), no gene assigned.
- H2O + 30 UDP-N-acetyl-D-galactosamine(2-) + 30 UDPglucose <=> minor teichoic acid (acetylgalactosamine glucose phosphate, n=30) + 30 UDP + 30 UMP in the cytoplasm. Minor teichoic acid synthesis (n=30), no gene assigned.
- UDP-N-acetylmuramoyl-L-alanyl-gamma-D-glutamyl-L-lysyl-D-alanyl-D-alanine + Undecaprenyl phosphate => Undecaprenyl-diphospho-N-acetylmuramoyl-L-alanyl-gamma-D-glutamyl-L-lysyl-D-alanyl-D-alanine + UMP in the cytoplasm. phospho-N-acetylmuramoyl-pentapeptide-transferase (gamma-glutamate) (EC 2.7.8.13), encoded by ERR2221344.contigs.RAST.CDS.2210.
- Undecaprenyl-diphospho-N-acetylmuramoyl-L-alanyl-gamma-D-glutamyl-L-lysyl-D-alanyl-D-alanine + UDP-N-acetyl-alpha-D-glucosamine(2-) => H+ + Undecaprenyl-diphospho-N-acetylmuramoyl-(N-acetylglucosamine)-L-alanyl-gamma-D-glutamyl-L-lysyl-D-alanyl-D-alanine + UDP in the cytoplasm. UDP-N-acetylglucosamine-N-acetylmuramyl-(pentapeptide)pyrophosphoryl-undecaprenol N-acetylglucosamine transferase (EC 2.4.1.227), encoded by ERR2221344.contigs.RAST.CDS.933.
- ATP + Ammonium + Undecaprenyl-diphospho-N-acetylmuramoyl-(N-acetylglucosamine)-L-alanyl-gamma-D-glutamyl-L-lysyl-D-alanyl-D-alanine => ADP + H+ + phosphate + Undecaprenyl-diphospho-N-acetylmuramoyl-(N-acetylglucosamine)-L-alanyl-D-isoglutaminyl-L-lysyl-D-alanyl-D-alanine in the cytoplasm. glutamine synthetase (uaaGgla) (EC 6.3.1.2), encoded by ERR2221344.contigs.RAST.CDS.3424 or ERR2221344.contigs.RAST.CDS.40.
- Undecaprenyl phosphate + UDP-N-acetylmuramoyl-L-alanyl-D-glutamyl-meso-2,6-diaminopimeloyl-D-alanyl-D-alanine => Undecaprenyl-diphospho-N-acetylmuramoyl-L-alanyl-D-glutamyl-meso-2,6-diaminopimeloyl-D-alanyl-D-alanine + UMP in the cytoplasm. phospho-N-acetylmuramoyl-pentapeptide-transferase (meso-2,6-diaminopimelate) (EC 2.7.8.13), encoded by ERR2221344.contigs.RAST.CDS.2210.
- UDP-N-acetyl-alpha-D-glucosamine(2-) + Undecaprenyl-diphospho-N-acetylmuramoyl-L-alanyl-D-glutamyl-meso-2,6-diaminopimeloyl-D-alanyl-D-alanine => H+ + Undecaprenyl-diphospho-N-acetylmuramoyl-(N-acetylglucosamine)-L-ala-D-glu-meso-2,6-diaminopimeloyl-D-ala-D-ala + UDP in the cytoplasm. UDP-N-acetylglucosamine-N-acetylmuramyl-(pentapeptide)pyrophosphoryl-undecaprenol N-acetylglucosamine transferase (EC 2.4.1.227), encoded by ERR2221344.contigs.RAST.CDS.933.
- ATP + Ammonium + Undecaprenyl-diphospho-N-acetylmuramoyl-(N-acetylglucosamine)-L-ala-D-glu-meso-2,6-diaminopimeloyl-D-ala-D-ala => ADP + H+ + phosphate + Undecaprenyl-diphospho-N-acetylmuramoyl-(N-acetylglucosamine)-L-alanyl-D-glutaminyl-meso-2,6-diaminopimeloyl-D-alanyl-D-alanine in the cytoplasm. glutamine synthetase (uaagmda) (EC 6.3.1.2), encoded by ERR2221344.contigs.RAST.CDS.40 or ERR2221344.contigs.RAST.CDS.3424.
- Peptidoglycan polymer (n-1 subunits) + H+ + Undecaprenyl-diphospho-N-acetylmuramoyl-(N-acetylglucosamine)-L-ala-D-glu-meso-2,6-diaminopimeloyl-D-ala-D-ala => Peptidoglycan polymer (n subunits) + CO2 + Undecaprenyl diphosphate in the cytoplasm. Peptidoglycan subunit synthesis, encoded by ERR2221344.contigs.RAST.CDS.3119 or ERR2221344.contigs.RAST.CDS.3000.
- H2O + Undecaprenyl diphosphate => H+ + phosphate + Undecaprenyl phosphate in the cytoplasm. undecaprenyl-diphosphatase (EC 3.6.1.27), encoded by ERR2221344.contigs.RAST.CDS.4286 or ERR2221344.contigs.RAST.CDS.3414.
- Peptidoglycan polymer (n-1 subunits) + Prenol-45n teichoic acid-glucose substituted <=> glycerol teichoic acid (n=45), linked, glucose substituted + Undecaprenyl phosphate in the cytoplasm. Teichoic acid glucose substituted export, encoded by ERR2221344.contigs.RAST.CDS.4801 and (ERR2221344.contigs.RAST.CDS.4729 or ERR2221344.contigs.RAST.CDS.4802 or ERR2221344.contigs.RAST.CDS.4919).
- Peptidoglycan polymer (n-1 subunits) + Prenol-45n teichoic acid <=> glycerol teichoic acid (n=45), linked, unsubstituted + Undecaprenyl phosphate in the cytoplasm. Teichoic acid unsubstituted export, encoded by (ERR2221344.contigs.RAST.CDS.4919 or ERR2221344.contigs.RAST.CDS.4729 or ERR2221344.contigs.RAST.CDS.4802) and ERR2221344.contigs.RAST.CDS.4801.
- Prenol-45n teichoic acid + 45 UDPglucose <=> 45 H+ + Prenol-45n teichoic acid-glucose substituted + 45 UDP in the cytoplasm. Polyglycerol-phosphate alpha-glucosyltransferase, no gene assigned.
- Acetyl-CoA + D-Glucosamine 1-phosphate => N-Acetyl-D-glucosamine 1-phosphate + CoA + H+ in the cytoplasm. glucosamine-1-phosphate N-acetyltransferase (EC 2.3.1.157), encoded by ERR2221344.contigs.RAST.CDS.2624 and unknown gene.
- ATP + Ammonium + Undecaprenyl-diphospho-N-acetylmuramoyl-(N-acetylglucosamine)-L-alanyl-D-glutamyl-L-lysyl-D-alanyl-D-alanine => ADP + H+ + phosphate + Undecaprenyl-diphospho-N-acetylmuramoyl-(N-acetylglucosamine)-L-alanyl-D-glutaminyl-L-lysyl-D-alanyl-D-alanine in the cytoplasm. glutamine synthetase (uaaAgld) (EC 6.3.1.2), encoded by ERR2221344.contigs.RAST.CDS.40 or ERR2221344.contigs.RAST.CDS.3424.
- Glycerol 3-phosphate + fa6coa,Iso-C16:0 CoA Isohexadecanoyl-CoA <=> 1-hexadecanoyl-sn-glycerol 3-phosphate + CoA in the cytoplasm. Hexadecanoyl(palmitoyl)-glycerol-3-phosphate O-acyltransferase, encoded by ERR2221344.contigs.RAST.CDS.2817 and ERR2221344.contigs.RAST.CDS.44.
- D-Glucosamine 1-phosphate <=> D-Glucosamine 6-phosphate in the cytoplasm. phosphoglucosamine mutase (EC 5.4.2.10), encoded by ERR2221344.contigs.RAST.CDS.3411 or ERR2221344.contigs.RAST.CDS.1293.
- Glycerol 3-phosphate + Stearoyl-CoA (n-C18:0CoA) => 1-octadecanoyl-sn-glycerol 3-phosphate + CoA in the cytoplasm. Stearoyl-glycerol-3-phosphate O-acyltransferase, encoded by ERR2221344.contigs.RAST.CDS.2817 and ERR2221344.contigs.RAST.CDS.44.
- Glycerol 3-phosphate + Tetradecanoyl-CoA (n-C14:0CoA) <=> 1-tetradecanoyl-sn-glycerol 3-phosphate + CoA in the cytoplasm. Tetradecanoyl-CoA(myristoyl)-glycerol-3-phosphate O-acyltransferase, encoded by ERR2221344.contigs.RAST.CDS.44 and ERR2221344.contigs.RAST.CDS.2817.
- dTDP-4-dehydro-6-deoxy-alpha-D-glucose(2-) => dTDP-4-dehydro-6-deoxy-L-mannose(2-) in the cytoplasm. DTDP-4-Dehydrorhamnose 3, 5-Epimerase (EC 5.1.3.13), encoded by ERR2221344.contigs.RAST.CDS.4800.
- H+ + NADPH + UDP-N-acetyl-3-O-(1-carboxyvinyl)-D-glucosamine => NADP+ + UDP-N-acetylmuramate in the cytoplasm. UDP-N-acetylenolpyruvoylglucosamine reductase (EC 1.1.1.158), encoded by ERR2221344.contigs.RAST.CDS.3526.
- L-alanine + ATP + UDP-N-acetylmuramate => ADP + H+ + phosphate + UDP-N-acetylmuramoyl-L-alanine in the cytoplasm. UDP-N-acetylmuramoyl-L-alanine synthetase (EC 6.3.2.8), encoded by ERR2221344.contigs.RAST.CDS.838.
- ATP + D-Glutamate + UDP-N-acetylmuramoyl-L-alanine => ADP + H+ + phosphate + UDP-N-acetylmuramoyl-L-alanyl-D-glutamate in the cytoplasm. UDP-N-acetylmuramoyl-L-alanyl-D-glutamate synthetase (EC 6.3.2.9), encoded by ERR2221344.contigs.RAST.CDS.2209.
- meso-2,6-Diaminoheptanedioate + ATP + UDP-N-acetylmuramoyl-L-alanyl-D-glutamate => ADP + H+ + phosphate + UDP-N-acetylmuramoyl-L-alanyl-D-gamma-glutamyl-meso-2,6-diaminopimelate in the cytoplasm. UDP-N-acetylmuramoyl-L-alanyl-D-glutamyl-meso-2,6-diaminopimelate synthetase (EC 6.3.2.13), encoded by ERR2221344.contigs.RAST.CDS.1246 or ERR2221344.contigs.RAST.CDS.2848.
- D-Alanyl-D-alanine + ATP + UDP-N-acetylmuramoyl-L-alanyl-D-gamma-glutamyl-meso-2,6-diaminopimelate => ADP + H+ + phosphate + UDP-N-acetylmuramoyl-L-alanyl-D-glutamyl-meso-2,6-diaminopimeloyl-D-alanyl-D-alanine in the cytoplasm. UDP-N-acetylmuramoyl-L-alanyl-D-glutamyl-meso-2,6-diaminopimeloyl-D-alanyl-D-alanine synthetase (EC 6.3.2.15), no gene assigned.
- Farnesyl diphosphate + 8 Isopentenyl diphosphate => 8 Diphosphate + Undecaprenyl diphosphate in the cytoplasm. Undecaprenyl diphosphate synthase (EC 2.5.1.31), encoded by ERR2221344.contigs.RAST.CDS.267.

Genes: ERR2221344.contigs.RAST.CDS.2624, ERR2221344.contigs.RAST.CDS.40, ERR2221344.contigs.RAST.CDS.3424, ERR2221344.contigs.RAST.CDS.2817, ERR2221344.contigs.RAST.CDS.44, ERR2221344.contigs.RAST.CDS.2210, ERR2221344.contigs.RAST.CDS.3119, ERR2221344.contigs.RAST.CDS.3000, ERR2221344.contigs.RAST.CDS.3411, ERR2221344.contigs.RAST.CDS.1293, ERR2221344.contigs.RAST.CDS.4800, ERR2221344.contigs.RAST.CDS.4801, ERR2221344.contigs.RAST.CDS.4802, ERR2221344.contigs.RAST.CDS.4729, ERR2221344.contigs.RAST.CDS.4919, ERR2221344.contigs.RAST.CDS.1246, ERR2221344.contigs.RAST.CDS.2848, ERR2221344.contigs.RAST.CDS.933, ERR2221344.contigs.RAST.CDS.2209, ERR2221344.contigs.RAST.CDS.838, ERR2221344.contigs.RAST.CDS.3526, ERR2221344.contigs.RAST.CDS.4286, ERR2221344.contigs.RAST.CDS.3414, ERR2221344.contigs.RAST.CDS.267